Glycolysis / Gluconeogenesis in Lactobacillus coryniformis subsp coryniformis KCTC 3167 DSM 20001
Subsystem of EMBL GEMs Lactobacillus coryniformis subsp coryniformis KCTC 3167 DSM 20001, a genome-scale metabolic model of Lactobacillus coryniformis subsp coryniformis KCTC 3167 DSM 20001. It holds 19 reactions and 24 genes.
The model file names no subsystems; reactions are grouped by the subsystem or pathway that their identifiers have in BiGG, VMH, KEGG or MetaCyc, so a group may be only a fragment of its pathway.

1. Alcohol dehydrogenase (ethanol, NADP), EC 1.1.1.1, 1.1.1.184, 1.1.1.2
   Ethanol + NADP+ <-> Acetaldehyde + H+ + NADPH  (cytosol)
   Genes: WP_010011305.1

2. Enolase, EC 4.2.1.11
   D-Glycerate 2-phosphate <-> H2O + Phosphoenolpyruvate  (cytosol)
   Genes: WP_003678045.1

3. Pyruvate kinase, EC 2.7.1.40
   ADP + H+ + Phosphoenolpyruvate -> ATP + Pyruvate  (cytosol)
   Genes: WP_003678808.1

4. L-lactate dehydrogenase, EC 1.1.1.27
   L-Lactate + NAD+ <-> H+ + NADH + Pyruvate  (cytosol)
   Genes: WP_010009293.1 or WP_056943265.1

5. Phosphoenolpyruvate synthase, EC 2.7.9.2
   ATP + H2O + Pyruvate -> AMP + 2 H+ + Phosphoenolpyruvate + Phosphate  (cytosol)
   Genes: WP_010009956.1

6. Phosphoglycerate mutase, EC 5.4.2.12
   D-Glycerate 2-phosphate <-> 3-Phospho-D-glycerate  (cytosol)
   Genes: WP_010008918.1 or WP_010009477.1 or WP_010009707.1 or WP_056943282.1

7. Phosphoglycerate kinase, EC 2.7.2.3
   3-Phospho-D-glycerate + ATP <-> 3-Phospho-D-glyceroyl phosphate + ADP  (cytosol)
   Genes: WP_010009039.1

8. Glyceraldehyde-3-phosphate dehydrogenase, EC 1.2.1.59
   Glyceraldehyde 3-phosphate + NAD+ + Phosphate <-> 3-Phospho-D-glyceroyl phosphate + H+ + NADH  (cytosol)
   Genes: WP_003679702.1

9. Fructose 6-phosphate aldolase, EC 4.1.2
   D-Fructose 6-phosphate <-> Dihydroxyacetone + Glyceraldehyde 3-phosphate  (cytosol)

10. Fructose-bisphosphate aldolase, EC 4.1.2.13
   D-Fructose 1,6-bisphosphate <-> Dihydroxyacetone phosphate + Glyceraldehyde 3-phosphate  (cytosol)
   Genes: WP_010009389.1 or WP_010011999.1

11. Triose-phosphate isomerase, EC 5.3.1.1
   Dihydroxyacetone phosphate <-> Glyceraldehyde 3-phosphate  (cytosol)
   Genes: WP_010009039.1 or WP_010009041.1

12. Fructose-bisphosphatase, EC 3.1.3.11
   D-Fructose 1,6-bisphosphate + H2O -> D-Fructose 6-phosphate + Phosphate  (cytosol)
   Genes: WP_010011952.1

13. Phosphofructokinase, EC 2.7.1.11
   ATP + D-Fructose 6-phosphate -> ADP + D-Fructose 1,6-bisphosphate + H+  (cytosol)
   Genes: WP_003678810.1

14. Glucose-6-phosphate isomerase, EC 5.3.1.9
   D-Glucose 6-phosphate <-> D-Fructose 6-phosphate  (cytosol)
   Genes: WP_003678480.1

15. Glucose-6-phosphate phosphatase, EC 3.1.3.9
   D-Glucose 6-phosphate + H2O -> D-Glucose + Phosphate  (cytosol)
   Genes: WP_003678225.1 or WP_003678233.1

16. Hexokinase (D-glucose:ATP), EC 2.7.1.2
   ATP + D-Glucose -> ADP + D-Glucose 6-phosphate + H+  (cytosol)
   Genes: WP_003677314.1 or WP_010009387.1

17. Glycogen phosphorylase
   Glycogen + Phosphate -> D-Glucose 1-phosphate  (cytosol)

18. Glucose-1-phosphate adenylyltransferase, EC 2.7.7.27
   ATP + D-Glucose 1-phosphate + H+ -> ADPglucose + Diphosphate  (cytosol)
   Genes: WP_003679999.1

19. Glycogen synthase (ADPGlc), EC 2.4.1.21
   ADPglucose -> ADP + Glycogen + H+  (cytosol)
   Genes: WP_010010417.1